# Photosynthesis > photophosphorylation > photosystem II > PS-II complex > oxygen-evolving center (OEC) extrinsic components > component OEC16/PsbQ

Organism: Marchantia polymorpha
Source: MapMan bin assignment (MapMan store resource 538)

Genes assigned to this bin (1):
- mapoly0115s0030

Identifier: 1.1.1.2.2.3
Parent bin: Photosynthesis > photophosphorylation > photosystem II > PS-II complex > oxygen-evolving center (OEC) extrinsic components
